Purine metabolism - Helicobacter pullorum
KEGG pathway hpul00230
Organism: Helicobacter pullorum (Prokaryotes > Bacteria > Campylobacterota > Helicobacter)
Derived from the reference map by orthology, which does not show that the pathway is active here.
Only part of this genome's gene assignments is listed here.
Class: Metabolism > Nucleotide metabolism

Guanine ribonucleotide biosynthesis, IMP => GDP,GTP (module M00050, complete in this genome)
1. IMP => Xanthosine 5'-phosphate. IMP + NAD+ + H2O <=> Xanthosine 5'-phosphate + NADH + H+ (R01130, EC 1.1.1.205). Catalysed by IMP dehydrogenase: guaB (NCTC13154_01039).
2. Xanthosine 5'-phosphate => GMP. ATP + Xanthosine 5'-phosphate + Ammonia <=> AMP + Diphosphate + GMP (R01230, EC 6.3.5.2). Catalysed by GMP synthase (glutamine-hydrolysing): guaA_3 (NCTC13154_00868). Alternatively: ATP + Xanthosine 5'-phosphate + L-Glutamine + H2O <=> AMP + Diphosphate + GMP + L-Glutamate (R01231, EC 6.3.5.2). Catalysed by GMP synthase (glutamine-hydrolysing): guaA_3.
3. GMP <=> GDP. ATP + GMP <=> ADP + GDP (R00332, EC 2.7.4.8). Catalysed by guanylate kinase: gmk (NCTC13154_01396).
4. GDP <=> GTP. ATP + GDP <=> ADP + GTP (R00330, EC 2.7.4.6). Catalysed by nucleoside-diphosphate kinase: ndk (NCTC13154_01610).

Adenine ribonucleotide biosynthesis, IMP => ADP,ATP (module M00049, complete in this genome)
1. IMP => N6-(1,2-Dicarboxyethyl)-AMP. GTP + IMP + L-Aspartate <=> GDP + Orthophosphate + N6-(1,2-Dicarboxyethyl)-AMP (R01135, EC 6.3.4.4). Catalysed by adenylosuccinate synthase: purA (NCTC13154_00025).
2. N6-(1,2-Dicarboxyethyl)-AMP => AMP. N6-(1,2-Dicarboxyethyl)-AMP <=> Fumarate + AMP (R01083, EC 4.3.2.2). Catalysed by adenylosuccinate lyase: purB (NCTC13154_00452).
3. AMP <=> ADP. ATP + AMP <=> 2 ADP (R00127, EC 2.7.4.3). Catalysed by adenylate kinase: adk (NCTC13154_01218).
4. ADP <=> ATP. ATP + NDP <=> ADP + Nucleoside triphosphate (R00331, EC 2.7.4.6). Catalysed by nucleoside-diphosphate kinase: ndk.

Deoxyribonucleotide biosynthesis, ADP/GDP/CDP/UDP => dATP/dGTP/dCTP/dUTP (module M00053, complete in this genome)
1. ADP => dADP. dADP + Thioredoxin disulfide + H2O <=> Thioredoxin + ADP (R02017, EC 1.17.4.1). Catalysed by ribonucleoside-diphosphate reductase alpha chain: nrdA (NCTC13154_00857); ribonucleoside-diphosphate reductase beta chain: nrdF (NCTC13154_01304).
2. dADP <=> dATP. ATP + dADP <=> ADP + dATP (R01137, EC 2.7.4.6). Catalysed by nucleoside-diphosphate kinase: ndk.
3. New starting compound: GDP => dGDP. dGDP + Thioredoxin disulfide + H2O <=> GDP + Thioredoxin (R02019, EC 1.17.4.1). Catalysed by ribonucleoside-diphosphate reductase alpha chain: nrdA; ribonucleoside-diphosphate reductase beta chain: nrdF.
4. dGDP <=> dGTP. ATP + dGDP <=> ADP + dGTP (R01857, EC 2.7.4.6). Catalysed by nucleoside-diphosphate kinase: ndk.
5. New starting compound: CDP => dCDP. dCDP + Thioredoxin disulfide + H2O <=> Thioredoxin + CDP (R02024, EC 1.17.4.1). Catalysed by ribonucleoside-diphosphate reductase alpha chain: nrdA; ribonucleoside-diphosphate reductase beta chain: nrdF.
6. dCDP => dCTP. ATP + dCDP <=> ADP + dCTP (R02326, EC 2.7.4.6). Catalysed by nucleoside-diphosphate kinase: ndk.
7. New starting compound: UDP => dUDP. dUDP + Thioredoxin disulfide + H2O <=> Thioredoxin + UDP (R02018, EC 1.17.4.1). Catalysed by ribonucleoside-diphosphate reductase alpha chain: nrdA; ribonucleoside-diphosphate reductase beta chain: nrdF.
8. dUDP => dUTP. ATP + dUDP <=> ADP + dUTP (R02331, EC 2.7.4.6). Catalysed by nucleoside-diphosphate kinase: ndk.

De novo purine biosynthesis, PRPP + glutamine => IMP (module M00048, partly present)
1. 5-Phospho-alpha-D-ribose 1-diphosphate + L-Glutamine => 5-Phosphoribosylamine. 5-Phosphoribosylamine + Diphosphate + L-Glutamate <=> L-Glutamine + 5-Phospho-alpha-D-ribose 1-diphosphate + H2O (R01072, EC 2.4.2.14). Catalysed by amidophosphoribosyltransferase: purF_2 (NCTC13154_01434).
2. 5-Phosphoribosylamine => 5'-Phosphoribosylglycinamide. ATP + 5-Phosphoribosylamine + Glycine <=> ADP + Orthophosphate + 5'-Phosphoribosylglycinamide (R04144, EC 6.3.4.13). Catalysed by phosphoribosylamine---glycine ligase: purD (NCTC13154_01242).
3. 5'-Phosphoribosylglycinamide => 5'-Phosphoribosyl-N-formylglycinamide. 10-Formyltetrahydrofolate + 5'-Phosphoribosylglycinamide <=> Tetrahydrofolate + 5'-Phosphoribosyl-N-formylglycinamide (R04325, EC 2.1.2.2). Catalysed by phosphoribosylglycinamide formyltransferase 1: purN (NCTC13154_01524).
4. 5'-Phosphoribosyl-N-formylglycinamide => 2-(Formamido)-N1-(5'-phosphoribosyl)acetamidine. ATP + 5'-Phosphoribosyl-N-formylglycinamide + L-Glutamine + H2O <=> ADP + Orthophosphate + 2-(Formamido)-N1-(5'-phosphoribosyl)acetamidine + L-Glutamate (R04463, EC 6.3.5.3). Catalysed by phosphoribosylformylglycinamidine synthase subunit PurS: purS (NCTC13154_01596); phosphoribosylformylglycinamidine synthase subunit PurQ / glutaminase: purQ (NCTC13154_01595); phosphoribosylformylglycinamidine synthase subunit PurL: purL (NCTC13154_00779).
5. 2-(Formamido)-N1-(5'-phosphoribosyl)acetamidine => Aminoimidazole ribotide. ATP + 2-(Formamido)-N1-(5'-phosphoribosyl)acetamidine <=> ADP + Orthophosphate + Aminoimidazole ribotide (R04208, EC 6.3.3.1). Catalysed by phosphoribosylformylglycinamidine cyclo-ligase: purM (NCTC13154_00625).
6. Aminoimidazole ribotide => 5-Carboxyamino-1-(5-phospho-D-ribosyl)imidazole. Reaction R07404.
7. 5-Carboxyamino-1-(5-phospho-D-ribosyl)imidazole <=> 1-(5-Phospho-D-ribosyl)-5-amino-4-imidazolecarboxylate (R07405, EC 5.4.99.18). Catalysed by 5-(carboxyamino)imidazole ribonucleotide mutase: purE (NCTC13154_00554).
8. 1-(5-Phospho-D-ribosyl)-5-amino-4-imidazolecarboxylate <=> 1-(5'-Phosphoribosyl)-5-amino-4-(N-succinocarboxamide)-imidazole. ATP + 1-(5-Phospho-D-ribosyl)-5-amino-4-imidazolecarboxylate + L-Aspartate <=> ADP + Orthophosphate + 1-(5'-Phosphoribosyl)-5-amino-4-(N-succinocarboxamide)-imidazole (R04591, EC 6.3.2.6). Catalysed by phosphoribosylaminoimidazole-succinocarboxamide synthase: purC (NCTC13154_01597).
9. 1-(5'-Phosphoribosyl)-5-amino-4-(N-succinocarboxamide)-imidazole <=> 1-(5'-Phosphoribosyl)-5-amino-4-imidazolecarboxamide. 1-(5'-Phosphoribosyl)-5-amino-4-(N-succinocarboxamide)-imidazole <=> Fumarate + 1-(5'-Phosphoribosyl)-5-amino-4-imidazolecarboxamide (R04559, EC 4.3.2.2). Catalysed by adenylosuccinate lyase: purB.
10. 1-(5'-Phosphoribosyl)-5-amino-4-imidazolecarboxamide => 1-(5'-Phosphoribosyl)-5-formamido-4-imidazolecarboxamide. 10-Formyltetrahydrofolate + 1-(5'-Phosphoribosyl)-5-amino-4-imidazolecarboxamide <=> Tetrahydrofolate + 1-(5'-Phosphoribosyl)-5-formamido-4-imidazolecarboxamide (R04560, EC 2.1.2.3). Catalysed by phosphoribosylaminoimidazolecarboxamide formyltransferase / IMP cyclohydrolase: purH (NCTC13154_00786).
11. 1-(5'-Phosphoribosyl)-5-formamido-4-imidazolecarboxamide <=> IMP. IMP + H2O <=> 1-(5'-Phosphoribosyl)-5-formamido-4-imidazolecarboxamide (R01127, EC 3.5.4.10). Catalysed by phosphoribosylaminoimidazolecarboxamide formyltransferase / IMP cyclohydrolase: purH.

Further reactions
  IMP => Inosine. IMP + H2O <=> Inosine + Orthophosphate (R01126, EC 3.1.3.5). Catalysed by 5'/3'-nucleotidase: surE (NCTC13154_01030).
  AMP => Adenosine. AMP + H2O <=> Adenosine + Orthophosphate (R00183, EC 3.1.3.5). Catalysed by 5'/3'-nucleotidase: surE.
  GMP => Guanosine. GMP + H2O <=> Guanosine + Orthophosphate (R01227, EC 3.1.3.5). Catalysed by 5'/3'-nucleotidase: surE.
  D-Ribose 5-phosphate => 5-Phospho-alpha-D-ribose 1-diphosphate. ATP + D-Ribose 5-phosphate <=> AMP + 5-Phospho-alpha-D-ribose 1-diphosphate (R01049, EC 2.7.6.1). Catalysed by ribose-phosphate pyrophosphokinase: prsA (NCTC13154_01152).
  1-(5'-Phosphoribosyl)-5-amino-4-imidazolecarboxamide <=> 5-Amino-4-imidazolecarboxyamide. 1-(5'-Phosphoribosyl)-5-amino-4-imidazolecarboxamide + Diphosphate <=> 5-Amino-4-imidazolecarboxyamide + 5-Phospho-alpha-D-ribose 1-diphosphate (R04378, EC 2.4.2.7). Catalysed by adenine phosphoribosyltransferase: apt (NCTC13154_01672).
  dAMP <=> dADP. ATP + dAMP <=> ADP + dADP (R01547, EC 2.7.4.3). Catalysed by adenylate kinase: adk.
  dAMP <=> Deoxyadenosine. dAMP + H2O <=> Deoxyadenosine + Orthophosphate (R02088, EC 3.1.3.5). Catalysed by 5'/3'-nucleotidase: surE.
  AMP <=> Adenine. AMP + Diphosphate <=> Adenine + 5-Phospho-alpha-D-ribose 1-diphosphate (R00190, EC 2.4.2.7). Catalysed by adenine phosphoribosyltransferase: apt.
  Xanthine => Xanthosine 5'-phosphate. Xanthosine 5'-phosphate + Diphosphate <=> Xanthine + 5-Phospho-alpha-D-ribose 1-diphosphate (R02142, EC 2.4.2.22). Catalysed by xanthine phosphoribosyltransferase: gpt (NCTC13154_01121).
  Xanthosine 5'-phosphate => Xanthosine. Xanthosine 5'-phosphate + H2O <=> Xanthosine + Orthophosphate (R02719, EC 3.1.3.5). Catalysed by 5'/3'-nucleotidase: surE.
  Guanine => GMP. GMP + Diphosphate <=> Guanine + 5-Phospho-alpha-D-ribose 1-diphosphate (R01229, EC 2.4.2.22). Catalysed by xanthine phosphoribosyltransferase: gpt.
  dGMP <=> Deoxyguanosine. dGMP + H2O <=> Deoxyguanosine + Orthophosphate (R01968, EC 3.1.3.5). Catalysed by 5'/3'-nucleotidase: surE.
  dGMP <=> dGDP. ATP + dGMP <=> ADP + dGDP (R02090, EC 2.7.4.8). Catalysed by guanylate kinase: gmk.
  N6-Succino-2-amino-2'-deoxyadenylate => dZMP. N6-Succino-2-amino-2'-deoxyadenylate <=> dZMP + Fumarate (R12851, EC 4.3.2.2). Catalysed by adenylosuccinate lyase: purB.
  dZMP => dZDP. dZMP + ATP <=> dZDP + ADP (R12852, EC 2.7.4.8). Catalysed by guanylate kinase: gmk.
  dZDP => dZTP. dZDP + ATP <=> dZTP + ADP (R12853, EC 2.7.4.6). Catalysed by nucleoside-diphosphate kinase: ndk.
  dGTP => Deoxyguanosine. dGTP + H2O <=> Deoxyguanosine + Triphosphate (R01856, EC 3.1.5.1). Catalysed by dGTPase: dgt (NCTC13154_00148).
  GTP => Guanosine 3'-diphosphate 5'-triphosphate. ATP + GTP <=> AMP + Guanosine 3'-diphosphate 5'-triphosphate (R00429, EC 2.7.6.5). Catalysed by GTP diphosphokinase / guanosine-3',5'-bis(diphosphate) 3'-diphosphatase: spoT (NCTC13154_01345).
  Guanosine 3'-diphosphate 5'-triphosphate <=> Guanosine 3',5'-bis(diphosphate). Guanosine 3'-diphosphate 5'-triphosphate + H2O <=> Guanosine 3',5'-bis(diphosphate) + Orthophosphate (R03409, EC 3.6.1.11, 3.6.1.40). Catalysed by exopolyphosphatase / guanosine-5'-triphosphate,3'-diphosphate pyrophosphatase: ppx_2 (NCTC13154_00681).
  Guanosine 3',5'-bis(diphosphate) <=> GDP. Guanosine 3',5'-bis(diphosphate) + H2O <=> GDP + Diphosphate (R00336, EC 3.1.7.2). Catalysed by GTP diphosphokinase / guanosine-3',5'-bis(diphosphate) 3'-diphosphatase: spoT.
  IDP <=> ITP. ATP + IDP <=> ADP + ITP (R00722, EC 2.7.4.6). Catalysed by nucleoside-diphosphate kinase: ndk.
  alpha-D-Ribose 1-phosphate <=> D-Ribose 5-phosphate (R01057, EC 5.4.2.2). Catalysed by phosphomannomutase / phosphoglucomutase: glmM_1 (NCTC13154_00673).
  dIDP <=> dITP. ATP + dIDP <=> ADP + dITP (R03530, EC 2.7.4.6). Catalysed by nucleoside-diphosphate kinase: ndk.
  3'-AMP => Adenosine. 3'-AMP + H2O <=> Adenosine + Orthophosphate (R01562, EC 3.1.3.6). Catalysed by 5'/3'-nucleotidase: surE.
  Guanosine 3'-phosphate => Guanosine. Guanosine 3'-phosphate + H2O <=> Guanosine + Orthophosphate (R02148, EC 3.1.3.6). Catalysed by 5'/3'-nucleotidase: surE.

Modules complete in this genome
  Adenine ribonucleotide biosynthesis, IMP => ADP,ATP (M00049)
  Guanine ribonucleotide biosynthesis, IMP => GDP,GTP (M00050)
  Deoxyribonucleotide biosynthesis, ADP/GDP/CDP/UDP => dATP/dGTP/dCTP/dUTP (M00053)
  PRPP biosynthesis, ribose-5P => PRPP (M00005)
